Organism: Lolium perenne
Source: MapMan bin assignment (PLAZA 5.0)

Genes assigned to this bin (1):
- V3.Lp_chr5_0G9406

MapMan bin: Amino acid metabolism > biosynthesis > glutamate family > glutamate-derived amino acids > arginine > carbamoyl phosphate synthetase heterodimer > small subunit
Identifier: 4.1.1.1.2.1.2
Parent bin: Amino acid metabolism > biosynthesis > glutamate family > glutamate-derived amino acids > arginine > carbamoyl phosphate synthetase heterodimer
